Organism: Calocera cornea HHB12733. Proteins placed by automatic annotation (unreviewed entries).

Member: succinate-semialdehyde dehydrogenase (NAD(+)) (EC 1.2.1.24); succinate-semialdehyde dehydrogenase [NAD(P)(+)] (EC 1.2.1.16); succinate-semialdehyde dehydrogenase (NADP(+)) (EC 1.2.1.79). Genes: CALCODRAFT_462170 (A0A165K9J0)
  succinate semialdehyde + NAD(+) + H2O = succinate + NADH + 2 H(+) [RHEA:13217]
  succinate semialdehyde + NADP(+) + H2O = succinate + NADPH + 2 H(+) [RHEA:13213]

Pathway: 4-aminobutanoate degradation (amino-acid degradation) in Calocera cornea HHB12733.
